Organism: Fragaria vesca
Source: MapMan bin assignment (PLAZA 5.0)

Genes assigned to this bin (9):
FvH4_1g04230 FvH4_2g15670 FvH4_2g30110 FvH4_4g24551 FvH4_4g24560 FvH4_6g16640 FvH4_6g42590 FvH4_6g52600 FvH4_7g18410

MapMan bin: Protein modification > phosphorylation > protein serine/threonine phosphatase superfamily > PPP Fe-Zn-dependent phosphatase families > PP2A-class  phosphatase complexes > regulatory component B1
Identifier: 18.4.25.1.2.3
Parent bin: Protein modification > phosphorylation > protein serine/threonine phosphatase superfamily > PPP Fe-Zn-dependent phosphatase families > PP2A-class  phosphatase complexes
